Organism: Micromonospora sediminicola. Proteins placed by automatic annotation (unreviewed entries).

Other members. Genes: GA0070622_0228 (A0A1A9B2Y7)

Pathway: phytoene biosynthesis (carotenoid biosynthesis) in Micromonospora sediminicola.
